Organism: Onychorhynchus coronatus. Proteins placed by automatic annotation (unreviewed entries).

Sub-pathway: betaine aldehyde from choline (cytochrome c reductase route)
Step 1 of 1: choline dehydrogenase (EC 1.1.99.1). Genes: Chdh (ONYCOR_R05814, A0A7K5ZG28)
  choline + A = betaine aldehyde + AH2 [RHEA:17433]

Pathway: betaine biosynthesis via choline pathway (amine and polyamine biosynthesis) in Onychorhynchus coronatus.
